Organism: Oryza glumaepatula
Source: PlantRegMap
Method: promoter scan with the factor's binding motif, no further support

Genes with the motif in their promoter (1540):
EPlOGLuG00000000038, EPlOGLuG00000000039, EPlOGLuG00000000211, EPlOGLuG00000000246, EPlOGLuG00000000274, EPlOGLuG00000000296, EPlOGLuG00000000314, EPlOGLuG00000000504, EPlOGLuG00000000620, EPlOGLuG00000000639, EPlOGLuG00000000745, EPlOGLuG00000000749, EPlOGLuG00000000840, EPlOGLuG00000000970, EPlOGLuG00000001150, EPlOGLuG00000001321, EPlOGLuG00000001342, EPlOGLuG00000001405, EPlOGLuG00000001599, EPlOGLuG00000002112, EPlOGLuG00000002212, EPlOGLuG00000002261, EPlOGLuG00000002305, EPlOGLuG00000002308, EPlOGLuG00000002370,
EPlOGLuG00000002420, EPlOGLuG00000002462, EPlOGLuG00000002677, EPlOGLuG00000002762, EPlOGLuG00000002799, EPlOGLuG00000002879, EPlOGLuG00000002935, EPlOGLuG00000002943, EPlOGLuG00000002997, EPlOGLuG00000003001, EPlOGLuG00000003214, EPlOGLuG00000003271, EPlOGLuG00000003298, EPlOGLuG00000003320, EPlOGLuG00000003381, EPlOGLuG00000003424, EPlOGLuG00000003448, EPlOGLuG00000003462, EPlOGLuG00000003464, EPlOGLuG00000003514, OGLUM01G00100, OGLUM01G00610, OGLUM01G00850, OGLUM01G01480, OGLUM01G01660,
OGLUM01G01910, OGLUM01G01940, OGLUM01G01970, OGLUM01G02040, OGLUM01G02100, OGLUM01G02440, OGLUM01G02960, OGLUM01G02970, OGLUM01G03690, OGLUM01G03930, OGLUM01G03970, OGLUM01G04080, OGLUM01G04090, OGLUM01G04180, OGLUM01G04220, OGLUM01G04860, OGLUM01G04870, OGLUM01G04900, OGLUM01G05710, OGLUM01G05820, OGLUM01G06030, OGLUM01G06370, OGLUM01G06400, OGLUM01G06530, OGLUM01G06630,
OGLUM01G06680, OGLUM01G06770, OGLUM01G07150, OGLUM01G07380, OGLUM01G07970, OGLUM01G08090, OGLUM01G08150, OGLUM01G08680, OGLUM01G08710, OGLUM01G08780, OGLUM01G09080, OGLUM01G09260, OGLUM01G09350, OGLUM01G09530, OGLUM01G10310, OGLUM01G10460, OGLUM01G10560, OGLUM01G10620, OGLUM01G10810, OGLUM01G11040, OGLUM01G11100, OGLUM01G11620, OGLUM01G11800, OGLUM01G12040, OGLUM01G12150,
OGLUM01G12210, OGLUM01G12310, OGLUM01G12910, OGLUM01G12920, OGLUM01G13140, OGLUM01G13250, OGLUM01G13290, OGLUM01G13580, OGLUM01G13670, OGLUM01G13700, OGLUM01G13800, OGLUM01G14880, OGLUM01G15460, OGLUM01G15480, OGLUM01G16120, OGLUM01G16200, OGLUM01G16240, OGLUM01G16900, OGLUM01G17070, OGLUM01G17090, OGLUM01G17160, OGLUM01G17200, OGLUM01G17850, OGLUM01G18750, OGLUM01G18820,
OGLUM01G18910, OGLUM01G19210, OGLUM01G19960, OGLUM01G20110, OGLUM01G20700, OGLUM01G20710, OGLUM01G20880, OGLUM01G20940, OGLUM01G21250, OGLUM01G21580, OGLUM01G21700, OGLUM01G21770, OGLUM01G22240, OGLUM01G22380, OGLUM01G22510, OGLUM01G22660, OGLUM01G23010, OGLUM01G23120, OGLUM01G23680, OGLUM01G24170, OGLUM01G24230, OGLUM01G24240, OGLUM01G24270, OGLUM01G24390, OGLUM01G24730,
OGLUM01G24760, OGLUM01G24810, OGLUM01G24820, OGLUM01G24840, OGLUM01G24850, OGLUM01G25050, OGLUM01G25190, OGLUM01G25640, OGLUM01G26110, OGLUM01G26140, OGLUM01G26250, OGLUM01G26420, OGLUM01G26680, OGLUM01G26750, OGLUM01G27320, OGLUM01G27450, OGLUM01G27810, OGLUM01G28170, OGLUM01G28370, OGLUM01G28600, OGLUM01G29180, OGLUM01G29350, OGLUM01G29500, OGLUM01G29750, OGLUM01G30020,
OGLUM01G30530, OGLUM01G30600, OGLUM01G31010, OGLUM01G31070, OGLUM01G31490, OGLUM01G31580, OGLUM01G31770, OGLUM01G31810, OGLUM01G32110, OGLUM01G32450, OGLUM01G32890, OGLUM01G33530, OGLUM01G33670, OGLUM01G33990, OGLUM01G34250, OGLUM01G34260, OGLUM01G34270, OGLUM01G34280, OGLUM01G34540, OGLUM01G34670, OGLUM01G34870, OGLUM01G34990, OGLUM01G35000, OGLUM01G35180, OGLUM01G36080,
OGLUM01G36460, OGLUM01G36560, OGLUM01G36800, OGLUM01G36810, OGLUM01G37350, OGLUM01G37710, OGLUM01G39160, OGLUM01G39180, OGLUM01G39400, OGLUM01G39850, OGLUM01G40290, OGLUM01G40320, OGLUM01G40460, OGLUM01G40680, OGLUM01G41000, OGLUM01G41290, OGLUM01G41450, OGLUM01G41690, OGLUM01G42900, OGLUM01G43210, OGLUM01G43580, OGLUM01G43820, OGLUM01G43950, OGLUM01G44080, OGLUM01G44660,
OGLUM01G44910, OGLUM01G44990, OGLUM01G45440, OGLUM01G45570, OGLUM01G45730, OGLUM01G45830, OGLUM01G45870, OGLUM01G46070, OGLUM01G46320, OGLUM01G46330, OGLUM01G46350, OGLUM01G46450, OGLUM01G46560, OGLUM01G47590, OGLUM01G47660, OGLUM01G47900, OGLUM01G48440, OGLUM01G49100, OGLUM01G49930, OGLUM01G49940, OGLUM02G00170, OGLUM02G00330, OGLUM02G00550, OGLUM02G00750, OGLUM02G00760,
OGLUM02G00860, OGLUM02G00920, OGLUM02G01050, OGLUM02G01220, OGLUM02G01550, OGLUM02G01850, OGLUM02G01940, OGLUM02G02500, OGLUM02G02690, OGLUM02G02730, OGLUM02G02760, OGLUM02G03030, OGLUM02G03200, OGLUM02G03410, OGLUM02G03630, OGLUM02G03650, OGLUM02G03760, OGLUM02G03770, OGLUM02G03860, OGLUM02G04320, OGLUM02G04680, OGLUM02G04730, OGLUM02G04800, OGLUM02G04940, OGLUM02G05840,
OGLUM02G06100, OGLUM02G06210, OGLUM02G06230, OGLUM02G06590, OGLUM02G06750, OGLUM02G06760, OGLUM02G07010, OGLUM02G07050, OGLUM02G07080, OGLUM02G07700, OGLUM02G08160, OGLUM02G08190, OGLUM02G08680, OGLUM02G09020, OGLUM02G09060, OGLUM02G09080, OGLUM02G09110, OGLUM02G09160, OGLUM02G09680, OGLUM02G09770, OGLUM02G09790, OGLUM02G09830, OGLUM02G09950, OGLUM02G10050, OGLUM02G10240,
OGLUM02G10360, OGLUM02G10630, OGLUM02G10670, OGLUM02G10680, OGLUM02G10790, OGLUM02G11390, OGLUM02G11480, OGLUM02G11630, OGLUM02G11640, OGLUM02G11740, OGLUM02G11950, OGLUM02G12670, OGLUM02G12680, OGLUM02G12760, OGLUM02G12900, OGLUM02G13470, OGLUM02G13780, OGLUM02G13790, OGLUM02G13880, OGLUM02G13890, OGLUM02G13960, OGLUM02G14480, OGLUM02G14490, OGLUM02G14950, OGLUM02G15400,
OGLUM02G15580, OGLUM02G15590, OGLUM02G15670, OGLUM02G16230, OGLUM02G16960, OGLUM02G17000, OGLUM02G17450, OGLUM02G17950, OGLUM02G17960, OGLUM02G18280, OGLUM02G18560, OGLUM02G18570, OGLUM02G18630, OGLUM02G18720, OGLUM02G19060, OGLUM02G19300, OGLUM02G19470, OGLUM02G19810, OGLUM02G20050, OGLUM02G20160, OGLUM02G20190, OGLUM02G20700, OGLUM02G20710, OGLUM02G20950, OGLUM02G21180,
OGLUM02G21190, OGLUM02G21210, OGLUM02G21230, OGLUM02G21260, OGLUM02G21330, OGLUM02G22090, OGLUM02G22130, OGLUM02G22350, OGLUM02G22670, OGLUM02G23670, OGLUM02G23730, OGLUM02G24660, OGLUM02G25180, OGLUM02G25820, OGLUM02G26370, OGLUM02G26430, OGLUM02G27090, OGLUM02G27970, OGLUM02G28360, OGLUM02G28740, OGLUM02G28750, OGLUM02G28890, OGLUM02G29020, OGLUM02G29060, OGLUM02G29230,
OGLUM02G29500, OGLUM02G29550, OGLUM02G29560, OGLUM02G29700, OGLUM02G29770, OGLUM02G30040, OGLUM02G30050, OGLUM02G30080, OGLUM02G30440, OGLUM02G30490, OGLUM02G30660, OGLUM02G30950, OGLUM02G32330, OGLUM02G32530, OGLUM02G32630, OGLUM02G32800, OGLUM02G33040, OGLUM02G33060, OGLUM02G33430, OGLUM02G33990, OGLUM02G34440, OGLUM02G34500, OGLUM02G34540, OGLUM02G35150, OGLUM02G35300,
OGLUM02G35490, OGLUM02G35760, OGLUM02G35980, OGLUM02G36240, OGLUM02G36260, OGLUM02G36470, OGLUM02G36590, OGLUM02G36830, OGLUM02G36910, OGLUM02G37000, OGLUM02G37200, OGLUM02G37230, OGLUM02G37380, OGLUM02G37550, OGLUM02G37560, OGLUM02G37900, OGLUM02G38230, OGLUM02G38240, OGLUM02G38420, OGLUM02G38430, OGLUM02G38660, OGLUM02G38790, OGLUM02G38870, OGLUM02G39290, OGLUM02G39670,
OGLUM02G39680, OGLUM03G00680, OGLUM03G01590, OGLUM03G01620, OGLUM03G01980, OGLUM03G02290, OGLUM03G02320, OGLUM03G02710, OGLUM03G02900, OGLUM03G03460, OGLUM03G03880, OGLUM03G03890, OGLUM03G04110, OGLUM03G04320, OGLUM03G04400, OGLUM03G05120, OGLUM03G05130, OGLUM03G05540, OGLUM03G05850, OGLUM03G06050, OGLUM03G06110, OGLUM03G06670, OGLUM03G07620, OGLUM03G07780, OGLUM03G08150,
OGLUM03G08220, OGLUM03G08680, OGLUM03G08760, OGLUM03G09160, OGLUM03G10270, OGLUM03G10710, OGLUM03G11050, OGLUM03G11560, OGLUM03G11660, OGLUM03G11920, OGLUM03G12020, OGLUM03G12240, OGLUM03G12700, OGLUM03G12710, OGLUM03G12730, OGLUM03G12910, OGLUM03G13220, OGLUM03G13450, OGLUM03G13560, OGLUM03G13940, OGLUM03G14140, OGLUM03G14180, OGLUM03G14440, OGLUM03G15470, OGLUM03G15910,
OGLUM03G16050, OGLUM03G16440, OGLUM03G17150, OGLUM03G17170, OGLUM03G17820, OGLUM03G18010, OGLUM03G18020, OGLUM03G18190, OGLUM03G18440, OGLUM03G18640, OGLUM03G18730, OGLUM03G18910, OGLUM03G19080, OGLUM03G19500, OGLUM03G20320, OGLUM03G20840, OGLUM03G20850, OGLUM03G20960, OGLUM03G21450, OGLUM03G21930, OGLUM03G22510, OGLUM03G22680, OGLUM03G23100, OGLUM03G23250, OGLUM03G23390,
OGLUM03G23600, OGLUM03G24090, OGLUM03G24120, OGLUM03G24170, OGLUM03G24220, OGLUM03G24370, OGLUM03G24380, OGLUM03G24820, OGLUM03G24950, OGLUM03G25300, OGLUM03G25450, OGLUM03G25550, OGLUM03G25570, OGLUM03G25620, OGLUM03G26030, OGLUM03G26500, OGLUM03G26530, OGLUM03G26800, OGLUM03G27260, OGLUM03G27870, OGLUM03G27990, OGLUM03G28160, OGLUM03G28500, OGLUM03G28670, OGLUM03G28790,
OGLUM03G29150, OGLUM03G29160, OGLUM03G29560, OGLUM03G30320, OGLUM03G30690, OGLUM03G30790, OGLUM03G30900, OGLUM03G31410, OGLUM03G31480, OGLUM03G32120, OGLUM03G32340, OGLUM03G32550, OGLUM03G33110, OGLUM03G33120, OGLUM03G33210, OGLUM03G33220, OGLUM03G33490, OGLUM03G33740, OGLUM03G34030, OGLUM03G34150, OGLUM03G34170, OGLUM03G34180, OGLUM03G34780, OGLUM03G34790, OGLUM03G35050,
OGLUM03G35180, OGLUM03G35310, OGLUM03G35590, OGLUM03G36190, OGLUM03G36350, OGLUM03G36490, OGLUM03G36690, OGLUM03G36740, OGLUM03G36770, OGLUM03G36990, OGLUM03G37080, OGLUM03G37270, OGLUM03G37520, OGLUM03G37710, OGLUM03G38410, OGLUM03G38580, OGLUM03G39080, OGLUM03G39410, OGLUM03G40040, OGLUM03G40480, OGLUM03G40520, OGLUM03G40900, OGLUM03G41500, OGLUM03G41630, OGLUM04G00420,
OGLUM04G01190, OGLUM04G01250, OGLUM04G01260, OGLUM04G01430, OGLUM04G01480, OGLUM04G03260, OGLUM04G04070, OGLUM04G04230, OGLUM04G04320, OGLUM04G04660, OGLUM04G04680, OGLUM04G04760, OGLUM04G04770, OGLUM04G05020, OGLUM04G05100, OGLUM04G06060, OGLUM04G06580, OGLUM04G06650, OGLUM04G06750, OGLUM04G06990, OGLUM04G07000, OGLUM04G07050, OGLUM04G07440, OGLUM04G08060, OGLUM04G08870,
OGLUM04G09260, OGLUM04G09480, OGLUM04G10450, OGLUM04G10620, OGLUM04G11050, OGLUM04G11410, OGLUM04G11440, OGLUM04G11540, OGLUM04G11670, OGLUM04G12290, OGLUM04G12690, OGLUM04G12730, OGLUM04G13110, OGLUM04G13180, OGLUM04G13210, OGLUM04G13350, OGLUM04G13670, OGLUM04G16150, OGLUM04G16160, OGLUM04G16180, OGLUM04G16270, OGLUM04G16520, OGLUM04G16540, OGLUM04G16550, OGLUM04G16970,
OGLUM04G17030, OGLUM04G17770, OGLUM04G17890, OGLUM04G17900, OGLUM04G17940, OGLUM04G18530, OGLUM04G19210, OGLUM04G19220, OGLUM04G19790, OGLUM04G19880, OGLUM04G19930, OGLUM04G20280, OGLUM04G20700, OGLUM04G20720, OGLUM04G21200, OGLUM04G21270, OGLUM04G21980, OGLUM04G22100, OGLUM04G22590, OGLUM04G23090, OGLUM04G23920, OGLUM04G24080, OGLUM04G24130, OGLUM04G24440, OGLUM04G24630,
OGLUM04G24900, OGLUM04G24950, OGLUM04G25200, OGLUM04G25510, OGLUM04G25870, OGLUM04G25940, OGLUM04G26060, OGLUM04G26090, OGLUM04G26570, OGLUM04G26580, OGLUM04G27040, OGLUM04G27050, OGLUM04G27120, OGLUM04G27270, OGLUM04G27520, OGLUM04G27570, OGLUM04G27840, OGLUM04G27850, OGLUM04G27980, OGLUM04G28220, OGLUM04G28260, OGLUM04G28280, OGLUM04G28560, OGLUM04G28700, OGLUM04G28820,
OGLUM04G29270, OGLUM04G29320, OGLUM04G29340, OGLUM04G29480, OGLUM04G29570, OGLUM04G29680, OGLUM04G29690, OGLUM04G29790, OGLUM04G29980, OGLUM04G30570, OGLUM04G30770, OGLUM04G30840, OGLUM04G30850, OGLUM05G01160, OGLUM05G01180, OGLUM05G01520, OGLUM05G01570, OGLUM05G01580, OGLUM05G01590, OGLUM05G01650, OGLUM05G01940, OGLUM05G02780, OGLUM05G03150, OGLUM05G03200, OGLUM05G03410,
OGLUM05G03500, OGLUM05G03590, OGLUM05G03600, OGLUM05G03670, OGLUM05G03710, OGLUM05G03980, OGLUM05G04070, OGLUM05G04300, OGLUM05G04310, OGLUM05G04410, OGLUM05G04590, OGLUM05G04600, OGLUM05G04640, OGLUM05G04680, OGLUM05G04780, OGLUM05G04830, OGLUM05G05420, OGLUM05G05450, OGLUM05G05620, OGLUM05G05960, OGLUM05G06520, OGLUM05G06750, OGLUM05G07080, OGLUM05G07440, OGLUM05G07890,
OGLUM05G08270, OGLUM05G08470, OGLUM05G09090, OGLUM05G09620, OGLUM05G10910, OGLUM05G10930, OGLUM05G11240, OGLUM05G11280, OGLUM05G11960, OGLUM05G12060, OGLUM05G12550, OGLUM05G13000, OGLUM05G13010, OGLUM05G13200, OGLUM05G13850, OGLUM05G14150, OGLUM05G14280, OGLUM05G14360, OGLUM05G15360, OGLUM05G15440, OGLUM05G15940, OGLUM05G16590, OGLUM05G16610, OGLUM05G17680, OGLUM05G18040,
OGLUM05G18520, OGLUM05G18600, OGLUM05G19190, OGLUM05G19200, OGLUM05G19280, OGLUM05G19300, OGLUM05G19520, OGLUM05G20560, OGLUM05G20570, OGLUM05G21290, OGLUM05G21310, OGLUM05G21590, OGLUM05G21700, OGLUM05G22320, OGLUM05G22340, OGLUM05G22390, OGLUM05G22560, OGLUM05G22900, OGLUM05G23020, OGLUM05G24020, OGLUM05G24430, OGLUM05G24620, OGLUM05G24710, OGLUM05G24920, OGLUM05G25230,
OGLUM05G25270, OGLUM05G25280, OGLUM05G25800, OGLUM05G26040, OGLUM05G26210, OGLUM05G26670, OGLUM05G26770, OGLUM05G26980, OGLUM05G27080, OGLUM05G27160, OGLUM05G27170, OGLUM05G27360, OGLUM05G27430, OGLUM05G27560, OGLUM05G27570, OGLUM05G28370, OGLUM05G28590, OGLUM05G28650, OGLUM05G29280, OGLUM05G29550, OGLUM06G00560, OGLUM06G00760, OGLUM06G00780, OGLUM06G00830, OGLUM06G00850,
OGLUM06G01020, OGLUM06G01560, OGLUM06G01680, OGLUM06G02200, OGLUM06G02210, OGLUM06G02480, OGLUM06G02490, OGLUM06G02750, OGLUM06G03010, OGLUM06G03040, OGLUM06G03280, OGLUM06G03320, OGLUM06G03330, OGLUM06G03390, OGLUM06G04230, OGLUM06G04250, OGLUM06G04420, OGLUM06G04450, OGLUM06G04490, OGLUM06G04610, OGLUM06G04660, OGLUM06G04850, OGLUM06G04990, OGLUM06G05200, OGLUM06G05630,
OGLUM06G05680, OGLUM06G06060, OGLUM06G06070, OGLUM06G06540, OGLUM06G06550, OGLUM06G06570, OGLUM06G06620, OGLUM06G06890, OGLUM06G07410, OGLUM06G07820, OGLUM06G08180, OGLUM06G08330, OGLUM06G08430, OGLUM06G09010, OGLUM06G09180, OGLUM06G09360, OGLUM06G09510, OGLUM06G09820, OGLUM06G09830, OGLUM06G09940, OGLUM06G09950, OGLUM06G10030, OGLUM06G10050, OGLUM06G10480, OGLUM06G10810,
OGLUM06G12180, OGLUM06G12440, OGLUM06G12980, OGLUM06G13420, OGLUM06G13540, OGLUM06G13620, OGLUM06G14540, OGLUM06G14570, OGLUM06G14820, OGLUM06G14830, OGLUM06G15100, OGLUM06G15200, OGLUM06G15490, OGLUM06G15620, OGLUM06G16060, OGLUM06G16110, OGLUM06G16270, OGLUM06G16280, OGLUM06G16990, OGLUM06G17250, OGLUM06G17300, OGLUM06G17630, OGLUM06G17960, OGLUM06G18480, OGLUM06G18510,
OGLUM06G18700, OGLUM06G18710, OGLUM06G18780, OGLUM06G19250, OGLUM06G19490, OGLUM06G19520, OGLUM06G19610, OGLUM06G19690, OGLUM06G19740, OGLUM06G19770, OGLUM06G19930, OGLUM06G20300, OGLUM06G21920, OGLUM06G21980, OGLUM06G22160, OGLUM06G22260, OGLUM06G22350, OGLUM06G22360, OGLUM06G22430, OGLUM06G22480, OGLUM06G22790, OGLUM06G22910, OGLUM06G23150, OGLUM06G23660, OGLUM06G24670,
OGLUM06G24840, OGLUM06G25120, OGLUM06G25150, OGLUM06G25740, OGLUM06G26060, OGLUM06G26120, OGLUM06G26350, OGLUM06G26370, OGLUM06G26540, OGLUM06G26660, OGLUM06G26820, OGLUM06G26910, OGLUM06G26940, OGLUM06G27040, OGLUM06G27170, OGLUM06G27180, OGLUM06G27500, OGLUM06G27590, OGLUM06G27690, OGLUM06G27750, OGLUM06G27840, OGLUM06G28190, OGLUM06G28340, OGLUM06G28380, OGLUM06G28440,
OGLUM06G28810, OGLUM06G29660, OGLUM06G29760, OGLUM06G29780, OGLUM07G00140, OGLUM07G00920, OGLUM07G01320, OGLUM07G01330, OGLUM07G01470, OGLUM07G02060, OGLUM07G02150, OGLUM07G02710, OGLUM07G02740, OGLUM07G03000, OGLUM07G03370, OGLUM07G03920, OGLUM07G03960, OGLUM07G04300, OGLUM07G04430, OGLUM07G04550, OGLUM07G04740, OGLUM07G04850, OGLUM07G05000, OGLUM07G05340, OGLUM07G05380,
OGLUM07G05750, OGLUM07G05770, OGLUM07G05860, OGLUM07G05950, OGLUM07G06080, OGLUM07G06260, OGLUM07G06280, OGLUM07G06370, OGLUM07G06530, OGLUM07G06540, OGLUM07G06670, OGLUM07G08020, OGLUM07G08130, OGLUM07G08790, OGLUM07G08820, OGLUM07G08930, OGLUM07G09810, OGLUM07G10370, OGLUM07G10460, OGLUM07G10490, OGLUM07G10950, OGLUM07G11410, OGLUM07G11800, OGLUM07G12060, OGLUM07G12230,
OGLUM07G12520, OGLUM07G12860, OGLUM07G12890, OGLUM07G12970, OGLUM07G13150, OGLUM07G13280, OGLUM07G13530, OGLUM07G14130, OGLUM07G14340, OGLUM07G14790, OGLUM07G14800, OGLUM07G15000, OGLUM07G15040, OGLUM07G15520, OGLUM07G15720, OGLUM07G15780, OGLUM07G15970, OGLUM07G16290, OGLUM07G16920, OGLUM07G16940, OGLUM07G17520, OGLUM07G17770, OGLUM07G17910, OGLUM07G18240, OGLUM07G18420,
OGLUM07G18630, OGLUM07G18930, OGLUM07G19340, OGLUM07G19370, OGLUM07G19510, OGLUM07G19630, OGLUM07G19660, OGLUM07G19870, OGLUM07G19920, OGLUM07G20520, OGLUM07G20560, OGLUM07G20890, OGLUM07G20970, OGLUM07G21180, OGLUM07G21530, OGLUM07G21540, OGLUM07G21900, OGLUM07G21910, OGLUM07G22230, OGLUM07G22410, OGLUM07G22870, OGLUM07G22920, OGLUM07G23000, OGLUM07G23770, OGLUM07G24080,
OGLUM07G24090, OGLUM07G24160, OGLUM07G24240, OGLUM07G24490, OGLUM07G25020, OGLUM07G25190, OGLUM07G25240, OGLUM07G25310, OGLUM07G25410, OGLUM07G25770, OGLUM07G25780, OGLUM07G26210, OGLUM07G26430, OGLUM07G26500, OGLUM07G26510, OGLUM07G26710, OGLUM07G26730, OGLUM07G26740, OGLUM07G26860, OGLUM07G27150, OGLUM07G27300, OGLUM07G27350, OGLUM08G00360, OGLUM08G00390, OGLUM08G00620,
OGLUM08G00970, OGLUM08G01220, OGLUM08G01260, OGLUM08G01270, OGLUM08G01940, OGLUM08G02080, OGLUM08G02200, OGLUM08G02500, OGLUM08G02630, OGLUM08G02690, OGLUM08G03540, OGLUM08G03630, OGLUM08G03640, OGLUM08G03650, OGLUM08G03760, OGLUM08G03920, OGLUM08G04100, OGLUM08G04410, OGLUM08G04550, OGLUM08G04610, OGLUM08G04660, OGLUM08G04700, OGLUM08G04720, OGLUM08G04730, OGLUM08G04830,
OGLUM08G04920, OGLUM08G04960, OGLUM08G05150, OGLUM08G05200, OGLUM08G05480, OGLUM08G05560, OGLUM08G05780, OGLUM08G05880, OGLUM08G05980, OGLUM08G06130, OGLUM08G06280, OGLUM08G06370, OGLUM08G06440, OGLUM08G06820, OGLUM08G08370, OGLUM08G08480, OGLUM08G08700, OGLUM08G10060, OGLUM08G10070, OGLUM08G10300, OGLUM08G10490, OGLUM08G10640, OGLUM08G10910, OGLUM08G11250, OGLUM08G11610,
OGLUM08G11660, OGLUM08G11880, OGLUM08G12490, OGLUM08G12750, OGLUM08G13440, OGLUM08G13790, OGLUM08G13910, OGLUM08G14010, OGLUM08G14420, OGLUM08G14960, OGLUM08G15330, OGLUM08G15410, OGLUM08G15460, OGLUM08G15470, OGLUM08G15980, OGLUM08G16180, OGLUM08G16240, OGLUM08G16620, OGLUM08G16780, OGLUM08G16790, OGLUM08G16800, OGLUM08G16880, OGLUM08G16970, OGLUM08G17000, OGLUM08G17020,
OGLUM08G17110, OGLUM08G17120, OGLUM08G17210, OGLUM08G17390, OGLUM08G17400, OGLUM08G17710, OGLUM08G17990, OGLUM08G18140, OGLUM08G18150, OGLUM08G18530, OGLUM08G18650, OGLUM08G19110, OGLUM08G19200, OGLUM08G19540, OGLUM08G19730, OGLUM08G20010, OGLUM08G20560, OGLUM08G20710, OGLUM08G20810, OGLUM08G20840, OGLUM08G20910, OGLUM08G20970, OGLUM08G21950, OGLUM08G22090, OGLUM08G22500,
OGLUM08G22510, OGLUM08G22610, OGLUM08G22850, OGLUM08G23200, OGLUM08G23260, OGLUM08G23330, OGLUM08G23340, OGLUM08G23500, OGLUM08G23520, OGLUM08G23720, OGLUM08G23830, OGLUM08G24210, OGLUM08G24810, OGLUM08G24850, OGLUM08G24860, OGLUM08G24870, OGLUM08G24880, OGLUM08G25100, OGLUM08G25110, OGLUM08G25260, OGLUM09G00120, OGLUM09G00200, OGLUM09G00290, OGLUM09G00550, OGLUM09G00610,
OGLUM09G00800, OGLUM09G01020, OGLUM09G01300, OGLUM09G01970, OGLUM09G02010, OGLUM09G02040, OGLUM09G02100, OGLUM09G02470, OGLUM09G02770, OGLUM09G02780, OGLUM09G02950, OGLUM09G03090, OGLUM09G03680, OGLUM09G03840, OGLUM09G03850, OGLUM09G04080, OGLUM09G04390, OGLUM09G05140, OGLUM09G05640, OGLUM09G05820, OGLUM09G05900, OGLUM09G06200, OGLUM09G06760, OGLUM09G07590, OGLUM09G07630,
OGLUM09G07640, OGLUM09G08620, OGLUM09G08740, OGLUM09G08900, OGLUM09G09210, OGLUM09G09270, OGLUM09G09650, OGLUM09G09780, OGLUM09G09790, OGLUM09G09860, OGLUM09G09970, OGLUM09G10490, OGLUM09G11000, OGLUM09G11770, OGLUM09G11960, OGLUM09G12130, OGLUM09G12900, OGLUM09G12970, OGLUM09G12980, OGLUM09G13720, OGLUM09G14000, OGLUM09G14050, OGLUM09G14420, OGLUM09G14750, OGLUM09G14770,
OGLUM09G14830, OGLUM09G14960, OGLUM09G16000, OGLUM09G16030, OGLUM09G16130, OGLUM09G16240, OGLUM09G16930, OGLUM09G17180, OGLUM09G17240, OGLUM09G17280, OGLUM09G17410, OGLUM09G17630, OGLUM09G17640, OGLUM09G17770, OGLUM09G17870, OGLUM09G18030, OGLUM09G18360, OGLUM09G18790, OGLUM09G18950, OGLUM09G19280, OGLUM09G19600, OGLUM09G19740, OGLUM09G19970, OGLUM09G20090, OGLUM09G20250,
OGLUM09G20340, OGLUM09G20600, OGLUM09G20750, OGLUM09G20910, OGLUM09G21150, OGLUM10G00030, OGLUM10G00260, OGLUM10G00960, OGLUM10G01020, OGLUM10G01250, OGLUM10G01570, OGLUM10G02230, OGLUM10G02270, OGLUM10G02390, OGLUM10G02560, OGLUM10G02930, OGLUM10G03120, OGLUM10G03180, OGLUM10G04230, OGLUM10G04330, OGLUM10G04420, OGLUM10G04850, OGLUM10G05020, OGLUM10G05730, OGLUM10G05950,
OGLUM10G06480, OGLUM10G06620, OGLUM10G06740, OGLUM10G06760, OGLUM10G06900, OGLUM10G07070, OGLUM10G07380, OGLUM10G07550, OGLUM10G07650, OGLUM10G07960, OGLUM10G07990, OGLUM10G08210, OGLUM10G08310, OGLUM10G08520, OGLUM10G08670, OGLUM10G08690, OGLUM10G09550, OGLUM10G09560, OGLUM10G10090, OGLUM10G10330, OGLUM10G10680, OGLUM10G11190, OGLUM10G12110, OGLUM10G12120, OGLUM10G12150,
OGLUM10G12170, OGLUM10G12380, OGLUM10G12660, OGLUM10G12770, OGLUM10G12800, OGLUM10G12910, OGLUM10G13070, OGLUM10G13150, OGLUM10G13160, OGLUM10G13640, OGLUM10G14060, OGLUM10G14240, OGLUM10G14450, OGLUM10G14720, OGLUM10G14970, OGLUM10G15060, OGLUM10G15130, OGLUM10G15170, OGLUM10G15180, OGLUM10G15910, OGLUM10G16010, OGLUM10G16060, OGLUM10G16320, OGLUM10G17080, OGLUM10G17110,
OGLUM10G17130, OGLUM10G17640, OGLUM10G17750, OGLUM10G17900, OGLUM10G17910, OGLUM10G18010, OGLUM10G18090, OGLUM10G18540, OGLUM10G18550, OGLUM10G18620, OGLUM10G18890, OGLUM10G18910, OGLUM10G18980, OGLUM10G18990, OGLUM10G19090, OGLUM10G19100, OGLUM10G19290, OGLUM10G19540, OGLUM10G19590, OGLUM10G19790, OGLUM11G01190, OGLUM11G02120, OGLUM11G02320, OGLUM11G02580, OGLUM11G02750,
OGLUM11G02790, OGLUM11G02840, OGLUM11G03090, OGLUM11G03110, OGLUM11G03160, OGLUM11G03430, OGLUM11G03440, OGLUM11G03480, OGLUM11G03540, OGLUM11G03720, OGLUM11G03810, OGLUM11G04090, OGLUM11G04140, OGLUM11G04170, OGLUM11G04210, OGLUM11G04490, OGLUM11G04520, OGLUM11G04530, OGLUM11G04640, OGLUM11G05140, OGLUM11G05150, OGLUM11G05340, OGLUM11G05550, OGLUM11G05620, OGLUM11G05630,
OGLUM11G05900, OGLUM11G06040, OGLUM11G06140, OGLUM11G06160, OGLUM11G06370, OGLUM11G06400, OGLUM11G06520, OGLUM11G06550, OGLUM11G06860, OGLUM11G07050, OGLUM11G07610, OGLUM11G07770, OGLUM11G07790, OGLUM11G07930, OGLUM11G08550, OGLUM11G08710, OGLUM11G08820, OGLUM11G08930, OGLUM11G09160, OGLUM11G09270, OGLUM11G09420, OGLUM11G09770, OGLUM11G09930, OGLUM11G10520, OGLUM11G10690,
OGLUM11G11740, OGLUM11G12540, OGLUM11G12950, OGLUM11G13120, OGLUM11G13370, OGLUM11G13450, OGLUM11G13590, OGLUM11G14270, OGLUM11G14290, OGLUM11G14500, OGLUM11G14830, OGLUM11G15100, OGLUM11G15340, OGLUM11G15520, OGLUM11G16250, OGLUM11G16410, OGLUM11G16440, OGLUM11G16670, OGLUM11G16930, OGLUM11G17610, OGLUM11G17680, OGLUM11G17810, OGLUM11G18120, OGLUM11G18180, OGLUM11G18200,
OGLUM11G18230, OGLUM11G18310, OGLUM11G18700, OGLUM11G18790, OGLUM11G18900, OGLUM11G18990, OGLUM11G19350, OGLUM11G19370, OGLUM11G19730, OGLUM11G20230, OGLUM11G20360, OGLUM11G20410, OGLUM11G20630, OGLUM11G20740, OGLUM11G21120, OGLUM11G21420, OGLUM11G21500, OGLUM11G21700, OGLUM11G21720, OGLUM11G22240, OGLUM11G22390, OGLUM11G22450, OGLUM11G22490, OGLUM11G22710, OGLUM11G22740,
OGLUM11G22940, OGLUM12G00610, OGLUM12G00750, OGLUM12G00870, OGLUM12G00880, OGLUM12G01080, OGLUM12G01090, OGLUM12G01430, OGLUM12G02070, OGLUM12G02790, OGLUM12G02830, OGLUM12G02880, OGLUM12G03240, OGLUM12G03280, OGLUM12G03290, OGLUM12G03470, OGLUM12G03490, OGLUM12G04200, OGLUM12G04230, OGLUM12G04290, OGLUM12G04450, OGLUM12G04640, OGLUM12G04680, OGLUM12G04850, OGLUM12G04970,
OGLUM12G05210, OGLUM12G05650, OGLUM12G06030, OGLUM12G06370, OGLUM12G06510, OGLUM12G08020, OGLUM12G09680, OGLUM12G09820, OGLUM12G10820, OGLUM12G11050, OGLUM12G11630, OGLUM12G11740, OGLUM12G12070, OGLUM12G12500, OGLUM12G13810, OGLUM12G14330, OGLUM12G14400, OGLUM12G14590, OGLUM12G14740, OGLUM12G14820, OGLUM12G14910, OGLUM12G14920, OGLUM12G15110, OGLUM12G15310, OGLUM12G15600,
OGLUM12G15730, OGLUM12G15800, OGLUM12G15910, OGLUM12G15970, OGLUM12G16210, OGLUM12G16380, OGLUM12G16570, OGLUM12G16740, OGLUM12G16900, OGLUM12G16970, OGLUM12G17000, OGLUM12G17060, OGLUM12G17090, OGLUM12G17260, OGLUM12G17500, OGLUM12G17750, OGLUM12G17880, OGLUM12G18140, OGLUM12G18420, OGLUM12G18490, OGLUM12G18710, OGLUM12G19230, OGLUM12G19250, OGLUM12G19270, OGLUM12G19720,
OGLUM12G19870, OGLUM12G19880, OGLUM12G19920, OGLUM12G19930, OGLUM12G20110, OGLUM12G20130, OGLUM12G20190, OGLUM12G20370, OGLUM12G20420, OGLUM12G20500, OGLUM12G20680, OGLUM12G20740, OGLUM12G20960, OGLUM12G21020, OGLUM12G21140

Regulon: OGLUM04G13780 targets
